Polyketide sugar unit biosynthesis - Bacteroides ovatus
KEGG pathway boa00523
Organism: Bacteroides ovatus (Prokaryotes > Bacteria > Bacteroidota > Bacteroides)
Projected from a reference pathway through KEGG orthologs, so not all of it need apply to this organism.
Class: Metabolism > Metabolism of terpenoids and polyketides

[dTDP-L-Rha biosynthesis, Glc-1P => dTDP-L-Rha (module M00793, complete in this genome)]
Step 1: D-Glucose 1-phosphate => dTDP-glucose. dTTP + D-Glucose 1-phosphate <=> Diphosphate + dTDP-glucose (R02328, EC 2.7.7.24). Catalysed by glucose-1-phosphate thymidylyltransferase: rmlA1 (Bovatus_01183), rmlA2 (Bovatus_01954).
Step 2: dTDP-glucose => dTDP-4-oxo-6-deoxy-D-glucose. dTDP-glucose <=> dTDP-4-oxo-6-deoxy-D-glucose + H2O (R06513, EC 4.2.1.46). Catalysed by dTDP-glucose 4,6-dehydratase: rfbB_2 (Bovatus_01182), rffG (Bovatus_01955).
Step 3: dTDP-4-oxo-6-deoxy-D-glucose <=> dTDP-4-dehydro-beta-L-rhamnose (R06514, EC 5.1.3.13). Catalysed by dTDP-4-dehydrorhamnose 3,5-epimerase: rfbC (Bovatus_00800).
Step 4: dTDP-4-dehydro-beta-L-rhamnose => dTDP-L-rhamnose. dTDP-L-rhamnose + NADP+ <=> dTDP-4-dehydro-beta-L-rhamnose + NADPH + H+ (R02777, EC 1.1.1.133). Catalysed by dTDP-4-dehydrorhamnose reductase: rmlD_1 (Bovatus_00922), rmlD_2 (Bovatus_01789).

[Modules complete in this genome]
dTDP-L-Rha biosynthesis, Glc-1P => dTDP-L-Rha (M00793)
